Reactions with no subsystem in Micromonospora peucetia DSM 43363
Subsystem of EMBL GEMs Micromonospora peucetia DSM 43363, a genome-scale metabolic model of Micromonospora peucetia DSM 43363. It holds 23 reactions and 16 genes.

reaction | equation | compartment | EC | gene rule | PMID
Arsenate reductase (thioredoxin) | Arsenate + Reduced thioredoxin => Arsenite + H2O + Oxidized thioredoxin | cytosol | 1.20.4.4 | WP_091619922.1 | -
3 hydroxyacyl CoA dehydratase  3 hydroxydodecanoyl CoA | (S)-3-Hydroxydodecanoyl-CoA <=> H2O + Trans Dodec 2 enoyl CoA | cytosol | - | WP_091624694.1 or WP_091626854.1 | -
3 hydroxyacyl CoA dehydrogenase  acetoacetyl CoA | Acetoacetyl-CoA + H+ + Nicotinamide adenine dinucleotide - reduced <=> Nicotinamide adenine dinucleotide + S 3 Hydroxybutyryl CoA | cytosol | - | WP_091628494.1 | -
3 hydroxyacyl CoA dehydratase  3 hydroxybutanoyl CoA | S 3 Hydroxybutyryl CoA <=> Crotonoyl-CoA + H2O | cytosol | - | WP_091624694.1 or WP_091626854.1 | -
Acetohydroxy acid isomeroreductase | (S)-2-Acetolactate + H+ + Nicotinamide adenine dinucleotide phosphate - reduced => (R)-2,3-Dihydroxy-3-methylbutanoate + Nicotinamide adenine dinucleotide phosphate | cytosol | 1.1.1.86 | WP_091621231.1 | -
3-ketoacyl-CoA thiolase | 3-Oxohexanoyl-CoA + Coenzyme A => Acetyl-CoA + Butanoyl-CoA | cytosol | 2.3.1.9 | WP_091622561.1 or WP_091624781.1 or WP_091625865.1 or WP_091630202.1 | -
Hydroxymethylglutaryl CoA synthase (ir) | Acetoacetyl-CoA + Acetyl-CoA + H2O => Coenzyme A + H+ + Hydroxymethylglutaryl CoA | cytosol | 2.3.3.10 | - | -
3-ketoacyl-CoA thiolase | 3-Oxooctanoyl-CoA + Coenzyme A => Acetyl-CoA + Hexanoyl-CoA (n-C6:0CoA) | cytosol | 2.3.1.9 | WP_091622561.1 or WP_091624781.1 or WP_091625865.1 or WP_091630202.1 | -
3-ketoacyl-CoA thiolase | 3-Oxodecanoyl-CoA + Coenzyme A => Acetyl-CoA + Octanoyl-CoA (n-C8:0CoA) | cytosol | 2.3.1.9 | WP_091622561.1 or WP_091624781.1 or WP_091625865.1 or WP_091630202.1 | -
3-ketoacyl-CoA thiolase | 3-Oxododecanoyl-CoA + Coenzyme A => Acetyl-CoA + Decanoyl-CoA (n-C10:0CoA) | cytosol | 2.3.1.9 | WP_091622561.1 or WP_091624781.1 or WP_091625865.1 or WP_091630202.1 | -
3-ketoacyl-CoA thiolase | 3-Oxotetradecanoyl-CoA + Coenzyme A => Acetyl-CoA + Dodecanoyl-CoA (n-C12:0CoA) | cytosol | 2.3.1.9 | WP_091622561.1 or WP_091624781.1 or WP_091625865.1 or WP_091630202.1 | -
3-ketoacyl-CoA thiolase | 3-Oxohexadecanoyl-CoA + Coenzyme A => Acetyl-CoA + Tetradecanoyl-CoA (n-C14:0CoA) | cytosol | 2.3.1.9 | WP_091622561.1 or WP_091624781.1 or WP_091625865.1 or WP_091630202.1 | -
Nicotinate phosphoribosyltransferase | Nicotinate D-ribonucleotide + Diphosphate <=> H+ + Nicotinate + 5-Phospho-alpha-D-ribose 1-diphosphate | cytosol | - | WP_091621871.1 | -
OP4ENH3 | H2O + 2-Oxopent-4-enoate => 4-Hydroxy-2-oxopentanoate | cytosol | 4.2.1.80 | WP_091630292.1 | -
HOPNTAL3 | 4-Hydroxy-2-oxopentanoate => Acetaldehyde + Pyruvate | cytosol | 4.1.3.39 | WP_091628798.1 | -
L-alanine dehydrogenase | H+ + Nicotinamide adenine dinucleotide - reduced + Ammonium + Pyruvate => L-Alanine + H2O + Nicotinamide adenine dinucleotide | cytosol | 1.4.1.1 | - | -
Biomass reaction | 0.000215957 10-Formyltetrahydrofolate + 0.497466 L-Alanine + 0.000215957 S-Adenosyl-L-methionine + 0.286451 L-Arginine + 0.233442 L-Asparagine + 0.233442 L-Aspartate + 52.4155 ATP + 0.00504062 Calcium + 0.00504062 Chloride + 0.000557809 Coenzyme A + 9.68419e-05 Co2+ + 0.129292 CTP + 0.000686609 Cu2+ + 0.0886878 L-Cysteine + 0.0253397 DATP + 0.0261638 DCTP + 0.0261638 DGTP + 0.0253397 DTTP + 0.000215957 Flavin adenine dinucleotide oxidized + 0.00650293 Fe2+ + 0.00756142 Fe3+ + 0.254849 L-Glutamine + 0.254849 L-Glutamate + 0.59329 Glycine + 0.208303 GTP + 47.0666 H2O + 0.0917461 L-Histidine + 0.281354 L-Isoleucine + 0.189029 Potassium + 0.436303 L-Leucine + 0.332324 L-Lysine + 0.148832 L-Methionine + 0.00840103 Magnesium + 0.000215957 5,10-Methylenetetrahydrofolate + 0.000669178 Mn2+ + 9.68419e-05 Menaquinol 8 + 0.00177318 Nicotinamide adenine dinucleotide + 0.000432883 Nicotinamide adenine dinucleotide phosphate + 0.179414 L-Phenylalanine + 0.214074 L-Proline + 0.000215957 Pyridoxal 5'-phosphate + 0.000215957 Riboflavin + 0.208977 L-Serine + 0.004201 Sulfate + 0.000215957 5,6,7,8-Tetrahydrofolate + 0.000215957 Thiamine diphosphate + 0.245675 L-Threonine + 0.0550478 L-Tryptophan + 0.133541 L-Tyrosine + 0.0968419 Undecaprenyl-diphospho-N-acetylmuramoyl-(N-acetylglucosamine)-L-ala-D-glu-meso-2,6-diaminopimeloyl-D-ala-D-ala + 0.139553 UTP + 0.409798 L-Valine + 0.000330231 Zinc => 52.2462 ADP + 52.2462 H+ + 52.242 Phosphate + 0.749462 Diphosphate | cytosol | - | - | -
Phosphoglycerate mutase | 3-Phospho-D-glycerate <=> D-Glycerate 2-phosphate | cytosol | 5.4.2.12 | WP_091628913.1 | -
PPGKr | D-Glucose 6-phosphate + H2O => D-Glucose + Phosphate | cytosol | 3.1.3.9 | WP_091627405.1 | -
Cysteine lyase (nadph) | L-Cysteine + H+ + Nicotinamide adenine dinucleotide phosphate - reduced => L-Alanine + Hydrogen sulfide + Nicotinamide adenine dinucleotide phosphate | cytosol | - | WP_091630160.1 | -
Cystathionine g lyase | H2O + L Cystathionine => 2-Oxobutanoate + L-Cysteine + Ammonium | cytosol | - | WP_091630409.1 | -
Cystathionine b lyase | H2O + L Cystathionine => L-Homocysteine + Ammonium + Pyruvate | cytosol | - | WP_091630409.1 | -
Cystathionine b synthase | L-Homocysteine + L-Serine => H2O + L Cystathionine | cytosol | - | - | -